GMP biosynthesis in Saccharopolyspora rectivirgula

Class: Purine metabolism. Proteins placed by automatic annotation (unreviewed entries).

Sub-pathway: GMP from XMP (L-Gln route)
Step 1 of 1: GMP synthase (glutamine-hydrolyzing) (EC 6.3.5.2). Genes: guaA (GU90_04890, A0A073BBM5)
  XMP + L-glutamine + ATP + H2O = GMP + L-glutamate + AMP + diphosphate + 2 H(+) [RHEA:11680]
